Organism: Frondihabitans australicus. Proteins placed by automatic annotation (unreviewed entries).

Member: molybdopterin molybdotransferase (EC 2.10.1.1). Genes: C8E83_0415 (A0A495IBE4)
  adenylyl-molybdopterin + molybdate = Mo-molybdopterin + AMP + H(+) [RHEA:35047]
Member: GTP 3',8-cyclase (EC 4.1.99.22). Genes: moaA (C8E83_0406, A0A495IBD5)
  GTP + AH2 + S-adenosyl-L-methionine = (8S)-3',8-cyclo-7,8-dihydroguanosine 5'-triphosphate + 5'-deoxyadenosine + L-methionine + A + H(+) [RHEA:49576]
Member: cyclic pyranopterin monophosphate synthase (EC 4.6.1.17). Genes: moaC (C8E83_0416, A0A495IBF3)
  (8S)-3',8-cyclo-7,8-dihydroguanosine 5'-triphosphate = cyclic pyranopterin phosphate + diphosphate [RHEA:49580]
Other members. Genes: C8E83_0417 (A0A495IDW6)

Pathway: molybdopterin biosynthesis (cofactor biosynthesis) in Frondihabitans australicus.
